Phosphatidylglycerol biosynthesis in Pichia membranifaciens NRRL Y-2026

Class: Phospholipid metabolism. Proteins placed by automatic annotation (unreviewed entries).

Sub-pathway: phosphatidylglycerol from CDP-diacylglycerol
Step 1 of 2: CDP-diacylglycerol--glycerol-3-phosphate 1-phosphatidyltransferase (EC 2.7.8.5). Genes: PICMEDRAFT_15677 (A0A1E3NNW8)
  a CDP-1,2-diacyl-sn-glycerol + sn-glycerol 3-phosphate = a 1,2-diacyl-sn-glycero-3-phospho-(1'-sn-glycero-3'-phosphate) + CMP + H(+) [RHEA:12593]
